# Glycolysis / Gluconeogenesis - Virgibacillus pantothenticus
KEGG pathway vpt00010
Organism: Virgibacillus pantothenticus (Prokaryotes > Bacteria > Bacilli > Virgibacillus)
Projected from a reference pathway through KEGG orthologs, so not all of it need apply to this organism.
Class: Metabolism > Carbohydrate metabolism

## Glycolysis (Embden-Meyerhof pathway), glucose => pyruvate (module M00001, complete in this genome)
Step 1: alpha-D-Glucose => alpha-D-Glucose 6-phosphate. ATP + alpha-D-Glucose <=> ADP + alpha-D-Glucose 6-phosphate (R01786, EC 2.7.1.2). Catalysed by glucokinase: KBP50_07960, KBP50_13175.
Step 2: alpha-D-Glucose 6-phosphate <=> D-Fructose 6-phosphate (R13199, EC 5.3.1.9). Catalysed by glucose-6-phosphate isomerase: KBP50_05660.
Step 3: D-Fructose 6-phosphate => D-Fructose 1,6-bisphosphate. ATP + D-Fructose 6-phosphate <=> ADP + D-Fructose 1,6-bisphosphate (R00756, EC 2.7.1.11). Catalysed by 6-phosphofructokinase 1: pfkA (KBP50_06240).
Step 4: D-Fructose 1,6-bisphosphate <=> Glycerone phosphate + D-Glyceraldehyde 3-phosphate (R01068, EC 4.1.2.13). Catalysed by fructose-bisphosphate aldolase, class I: KBP50_21305; fructose-bisphosphate aldolase, class II: KBP50_19910, KBP50_21320.
Step 5: Glycerone phosphate <=> D-Glyceraldehyde 3-phosphate. D-Glyceraldehyde 3-phosphate <=> Glycerone phosphate (R01015, EC 5.3.1.1). Catalysed by triosephosphate isomerase (TIM): KBP50_11815.
Step 6: D-Glyceraldehyde 3-phosphate <=> 3-Phospho-D-glyceroyl phosphate. D-Glyceraldehyde 3-phosphate + Orthophosphate + NAD+ <=> 3-Phospho-D-glyceroyl phosphate + NADH + H+ (R01061, EC 1.2.1.12, 1.2.1.59). Catalysed by glyceraldehyde 3-phosphate dehydrogenase (phosphorylating): gap (KBP50_11825); glyceraldehyde-3-phosphate dehydrogenase (NAD(P)+) (phosphorylating): KBP50_06315. Alternatively: D-Glyceraldehyde 3-phosphate + Orthophosphate + NADP+ <=> 3-Phospho-D-glyceroyl phosphate + NADPH + H+ (R01063, EC 1.2.1.59). Catalysed by glyceraldehyde-3-phosphate dehydrogenase (NAD(P)+) (phosphorylating): KBP50_06315.
Step 7: 3-Phospho-D-glyceroyl phosphate <=> 3-Phospho-D-glycerate. ATP + 3-Phospho-D-glycerate <=> ADP + 3-Phospho-D-glyceroyl phosphate (R01512, EC 2.7.2.3). Catalysed by phosphoglycerate kinase: KBP50_11820.
Step 8: 3-Phospho-D-glycerate <=> 2-Phospho-D-glycerate. 2-Phospho-D-glycerate <=> 3-Phospho-D-glycerate (R01518, EC 5.4.2.12). Catalysed by 2,3-bisphosphoglycerate-independent phosphoglycerate mutase: KBP50_11810.
Step 9: 2-Phospho-D-glycerate <=> Phosphoenolpyruvate. 2-Phospho-D-glycerate <=> Phosphoenolpyruvate + H2O (R00658, EC 4.2.1.11). Catalysed by enolase 1/2/3: eno (KBP50_11805).
Step 10: Phosphoenolpyruvate => Pyruvate. ATP + Pyruvate <=> ADP + Phosphoenolpyruvate (R00200, EC 2.7.1.40). Catalysed by pyruvate kinase: pyk (KBP50_06245).

## Gluconeogenesis, oxaloacetate => fructose-6P (module M00003, complete in this genome)
Step 1: Oxaloacetate => Phosphoenolpyruvate. ATP + Oxaloacetate <=> ADP + Phosphoenolpyruvate + CO2 (R00341, EC 4.1.1.49). Catalysed by phosphoenolpyruvate carboxykinase (ATP): pckA (KBP50_05815).
Step 2: Phosphoenolpyruvate <=> 2-Phospho-D-glycerate. Reaction R00658 (eno), as in step 9 of module M00001.
Step 3: 2-Phospho-D-glycerate <=> 3-Phospho-D-glycerate. Reaction R01518 (KBP50_11810), as in step 8 of module M00001.
Step 4: 3-Phospho-D-glycerate <=> 3-Phospho-D-glyceroyl phosphate. Reaction R01512 (KBP50_11820), as in step 7 of module M00001.
Step 5: 3-Phospho-D-glyceroyl phosphate <=> D-Glyceraldehyde 3-phosphate. Reaction R01061 (gap, KBP50_06315), as in step 6 of module M00001. Alternatively: Reaction R01063 (KBP50_06315), as in step 6 of module M00001.
Step 6: D-Glyceraldehyde 3-phosphate <=> Glycerone phosphate. Reaction R01015 (KBP50_11815), as in step 5 of module M00001.
Step 7: Glycerone phosphate + D-Glyceraldehyde 3-phosphate <=> D-Fructose 1,6-bisphosphate. Reaction R01068 (KBP50_21305, KBP50_19910, KBP50_21320), as in step 4 of module M00001.
Step 8: D-Fructose 1,6-bisphosphate => D-Fructose 6-phosphate. D-Fructose 1,6-bisphosphate + H2O <=> D-Fructose 6-phosphate + Orthophosphate (R00762, EC 3.1.3.11). Catalysed by fructose-1,6-bisphosphatase II: glpX (KBP50_19895).

## Pyruvate oxidation, pyruvate => acetyl-CoA (module M00307, complete in this genome)
Step 1: Pyruvate + Thiamin diphosphate => 2-(alpha-Hydroxyethyl)thiamine diphosphate. Pyruvate + Thiamin diphosphate <=> 2-(alpha-Hydroxyethyl)thiamine diphosphate + CO2 (R00014, EC 1.2.4.1). Catalysed by pyruvate dehydrogenase E1 component subunit alpha: pdhA (KBP50_10500); pyruvate dehydrogenase E1 component subunit beta: KBP50_10495.
Step 2: 2-(alpha-Hydroxyethyl)thiamine diphosphate + Enzyme N6-(lipoyl)lysine <=> [Dihydrolipoyllysine-residue acetyltransferase] S-acetyldihydrolipoyllysine + Thiamin diphosphate (R03270, EC 1.2.4.1). Catalysed by pyruvate dehydrogenase E1 component subunit alpha: pdhA; pyruvate dehydrogenase E1 component subunit beta: KBP50_10495.
Step 3: [Dihydrolipoyllysine-residue acetyltransferase] S-acetyldihydrolipoyllysine <=> Acetyl-CoA + Enzyme N6-(dihydrolipoyl)lysine. Acetyl-CoA + Enzyme N6-(dihydrolipoyl)lysine <=> CoA + [Dihydrolipoyllysine-residue acetyltransferase] S-acetyldihydrolipoyllysine (R02569, EC 2.3.1.12). Catalysed by pyruvate dehydrogenase E2 component (dihydrolipoyllysine-residue acetyltransferase): KBP50_10490, KBP50_11450.
* Alternative to steps 1-3: Pyruvate => Acetyl-CoA. Pyruvate + CoA + NAD+ <=> Acetyl-CoA + CO2 + NADH + H+ (R00209, EC 1.2.1.104). Catalysed by pyruvate dehydrogenase E1 component subunit alpha: pdhA; pyruvate dehydrogenase E1 component subunit beta: KBP50_10495; dihydrolipoyl dehydrogenase: KBP50_02910, lpdA (KBP50_08225), lpdA (KBP50_10485); pyruvate dehydrogenase E2 component (dihydrolipoyllysine-residue acetyltransferase): KBP50_10490, KBP50_11450. Alternatively: 2 Reduced ferredoxin + Acetyl-CoA + CO2 + 2 H+ <=> 2 Oxidized ferredoxin + Pyruvate + CoA (R01196, EC 1.2.7.1). Catalysed by pyruvate-ferredoxin/flavodoxin oxidoreductase: nifJ (KBP50_15750). Alternatively: Pyruvate + CoA + Oxidized flavodoxin <=> Acetyl-CoA + CO2 + Reduced flavodoxin (R10866, EC 1.2.8.1). Catalysed by pyruvate-ferredoxin/flavodoxin oxidoreductase: nifJ.
Step 4: Enzyme N6-(dihydrolipoyl)lysine <=> Enzyme N6-(lipoyl)lysine. Enzyme N6-(dihydrolipoyl)lysine + NAD+ <=> Enzyme N6-(lipoyl)lysine + NADH + H+ (R07618, EC 1.8.1.4). Catalysed by dihydrolipoyl dehydrogenase: KBP50_02910, lpdA.

## Further reactions
* alpha-D-Glucose <=> beta-D-Glucose (R01602, EC 5.1.3.3). Catalysed by aldose 1-epimerase: KBP50_19345.
* beta-D-Glucose => beta-D-Glucose 6-phosphate. ATP + beta-D-Glucose <=> ADP + beta-D-Glucose 6-phosphate (R01600, EC 2.7.1.2). Catalysed by glucokinase: KBP50_07960, KBP50_13175.
* alpha-D-Glucose 6-phosphate <=> beta-D-Glucose 6-phosphate (R02739, EC 5.3.1.9). Catalysed by glucose-6-phosphate isomerase: KBP50_05660.
* alpha-D-Glucose 6-phosphate <=> beta-D-Fructose 6-phosphate (R02740, EC 5.3.1.9). Catalysed by glucose-6-phosphate isomerase: KBP50_05660.
* Acetate => Acetyl-CoA. ATP + Acetate + CoA <=> AMP + Diphosphate + Acetyl-CoA (R00235, EC 6.2.1.1). Catalysed by acetyl-CoA synthetase: acsA (KBP50_00320), KBP50_03395, acsA (KBP50_04450).
* Acetaldehyde <=> Acetate. Acetaldehyde + NAD+ + H2O <=> Acetate + NADH + H+ (R00710, EC 1.2.1.3). Catalysed by aldehyde dehydrogenase (NAD+): KBP50_05440, KBP50_08285, KBP50_13945, KBP50_17065, KBP50_21490.
* Acetaldehyde <=> Acetate. Acetaldehyde + NADP+ + H2O <=> Acetate + NADPH + H+ (R00711, EC 1.2.1.-). Catalysed by aldehyde dehydrogenase: KBP50_12255.
* (S)-Lactate <=> Pyruvate. (S)-Lactate + NAD+ <=> Pyruvate + NADH + H+ (R00703, EC 1.1.1.27). Catalysed by L-lactate dehydrogenase: KBP50_05350, KBP50_19980.
* Ethanol <=> Acetaldehyde. Ethanol + NAD+ <=> Acetaldehyde + NADH + H+ (R00754, EC 1.1.1.1). Catalysed by acetaldehyde dehydrogenase / alcohol dehydrogenase: adhE (KBP50_05845); alcohol dehydrogenase: KBP50_02580.
* D-Glucose 1-phosphate <=> alpha-D-Glucose 6-phosphate (R00959, EC 5.4.2.2). Catalysed by phosphoglucomutase: KBP50_20135.
* D-Glucose => alpha-D-Glucose 6-phosphate. Protein N(pi)-phospho-L-histidine + D-Glucose <=> Protein histidine + alpha-D-Glucose 6-phosphate (R02738, EC 2.7.1.199). Catalysed by sugar PTS system EIIA component: KBP50_20790; maltose/glucose PTS system EIICB component: KBP50_01320, KBP50_19600, KBP50_20205, KBP50_20380; glucose PTS system EIICBA or EIICB component: KBP50_13310, KBP50_21275.
* Salicin => Salicin 6-phosphate. Protein N(pi)-phospho-L-histidine + Salicin <=> Protein histidine + Salicin 6-phosphate (R04394, EC 2.7.1.-). Catalysed by sugar PTS system EIIA component: KBP50_20790.
* Salicin 6-phosphate => beta-D-Glucose 6-phosphate. Salicin 6-phosphate + H2O <=> Salicyl alcohol + beta-D-Glucose 6-phosphate (R05134, EC 3.2.1.86). Catalysed by 6-phospho-beta-glucosidase: KBP50_12435, KBP50_13305, KBP50_14140, KBP50_17885, KBP50_19620; 6-phospho-beta-glucosidase: KBP50_01135, KBP50_02585, ascB (KBP50_17865), KBP50_18455, KBP50_19235.
* Arbutin => Arbutin 6-phosphate. Protein N(pi)-phospho-L-histidine + Arbutin <=> Protein histidine + Arbutin 6-phosphate (R05132, EC 2.7.1.-). Catalysed by sugar PTS system EIIA component: KBP50_20790.
* Arbutin 6-phosphate => beta-D-Glucose 6-phosphate. Arbutin 6-phosphate + H2O <=> Hydroquinone + beta-D-Glucose 6-phosphate (R05133, EC 3.2.1.86). Catalysed by 6-phospho-beta-glucosidase: KBP50_12435, KBP50_13305, KBP50_14140, KBP50_17885, KBP50_19620; 6-phospho-beta-glucosidase: KBP50_01135, KBP50_02585, ascB, KBP50_18455, KBP50_19235.

## Modules complete in this genome
* Glycolysis, core module involving three-carbon compounds (M00002)
* Gluconeogenesis, oxaloacetate => fructose-6P (M00003)
* Glycolysis (Embden-Meyerhof pathway), glucose => pyruvate (M00001)
* Pyruvate oxidation, pyruvate => acetyl-CoA (M00307)
